A KEGG organism pathway
Organism: Pseudodesulfovibrio indicus (Prokaryotes > Bacteria > Thermodesulfobacteriota > Pseudodesulfovibrio)
The steps and any description are KEGG's general ones. This genome's genes are matched to them by orthology.
Only part of this genome's gene assignments is listed here.

## Reactions
UDP-N-acetyl-3-(1-carboxyvinyl)-D-glucosamine => UDP-N-acetylmuramate. UDP-N-acetylmuramate + NAD+ <=> UDP-N-acetyl-3-(1-carboxyvinyl)-D-glucosamine + NADH + H+ (R03191, EC 1.3.1.98). Catalysed by UDP-N-acetylmuramate dehydrogenase: AWY79_05850.
UDP-N-acetylmuramate => UDP-N-acetylmuramoyl-L-alanine. ATP + UDP-N-acetylmuramate + L-Alanine <=> ADP + Orthophosphate + UDP-N-acetylmuramoyl-L-alanine (R03193, EC 6.3.2.8). Catalysed by UDP-N-acetylmuramate--alanine ligase: murC (AWY79_05855).
UDP-N-acetylmuramoyl-L-alanyl-gamma-D-glutamyl-L-lysine + D-Alanyl-D-alanine => UDPMurNAc(oyl-L-Ala-D-gamma-Glu-L-Lys-D-Ala-D-Ala). ATP + UDP-N-acetylmuramoyl-L-alanyl-gamma-D-glutamyl-L-lysine + D-Alanyl-D-alanine <=> ADP + Orthophosphate + UDPMurNAc(oyl-L-Ala-D-gamma-Glu-L-Lys-D-Ala-D-Ala) (R04573, EC 6.3.2.10). Catalysed by UDP-N-acetylmuramoyl-tripeptide--D-alanyl-D-alanine ligase: AWY79_05880.
UDPMurNAc(oyl-L-Ala-D-gamma-Glu-L-Lys-D-Ala-D-Ala) + di-trans,poly-cis-Undecaprenyl phosphate => MurAc(oyl-L-Ala-D-gamma-Glu-L-Lys-D-Ala-D-Ala)-diphospho-undecaprenol. UDPMurNAc(oyl-L-Ala-D-gamma-Glu-L-Lys-D-Ala-D-Ala) + di-trans,poly-cis-Undecaprenyl phosphate <=> UMP + MurAc(oyl-L-Ala-D-gamma-Glu-L-Lys-D-Ala-D-Ala)-diphospho-undecaprenol (R05629, EC 2.7.8.13). Catalysed by phospho-N-acetylmuramoyl-pentapeptide-transferase: mraY (AWY79_05875).
MurAc(oyl-L-Ala-D-gamma-Glu-L-Lys-D-Ala-D-Ala)-diphospho-undecaprenol => Undecaprenyl-diphospho-N-acetylmuramoyl-(N-acetylglucosamine)-L-alanyl-gamma-D-glutamyl-L-lysyl-D-alanyl-D-alanine. MurAc(oyl-L-Ala-D-gamma-Glu-L-Lys-D-Ala-D-Ala)-diphospho-undecaprenol + UDP-N-acetyl-alpha-D-glucosamine <=> Undecaprenyl-diphospho-N-acetylmuramoyl-(N-acetylglucosamine)-L-alanyl-gamma-D-glutamyl-L-lysyl-D-alanyl-D-alanine + UDP (R05662, EC 2.4.1.227). Catalysed by UDP-N-acetylglucosamine--N-acetylmuramyl-(pentapeptide) pyrophosphoryl-undecaprenol N-acetylglucosamine transferase: AWY79_05860.
UDP-N-acetylmuramoyl-L-alanyl-D-glutamate => UDP-N-acetylmuramoyl-L-alanyl-gamma-D-glutamyl-meso-2,6-diaminopimelate. ATP + UDP-N-acetylmuramoyl-L-alanyl-D-glutamate + meso-2,6-Diaminoheptanedioate <=> ADP + Orthophosphate + UDP-N-acetylmuramoyl-L-alanyl-gamma-D-glutamyl-meso-2,6-diaminopimelate (R02788, EC 6.3.2.13). Catalysed by UDP-N-acetylmuramoyl-L-alanyl-D-glutamate--2,6-diaminopimelate ligase: AWY79_05885.
UDP-N-acetylmuramoyl-L-alanyl-gamma-D-glutamyl-meso-2,6-diaminopimelate + D-Alanyl-D-alanine => UDP-N-acetylmuramoyl-L-alanyl-D-glutamyl-6-carboxy-L-lysyl-D-alanyl-D-alanine. ATP + UDP-N-acetylmuramoyl-L-alanyl-gamma-D-glutamyl-meso-2,6-diaminopimelate + D-Alanyl-D-alanine <=> ADP + Orthophosphate + UDP-N-acetylmuramoyl-L-alanyl-D-glutamyl-6-carboxy-L-lysyl-D-alanyl-D-alanine (R04617, EC 6.3.2.10). Catalysed by UDP-N-acetylmuramoyl-tripeptide--D-alanyl-D-alanine ligase: AWY79_05880.
UDP-N-acetylmuramoyl-L-alanyl-D-glutamyl-6-carboxy-L-lysyl-D-alanyl-D-alanine + di-trans,poly-cis-Undecaprenyl phosphate => Undecaprenyl-diphospho-N-acetylmuramoyl-L-alanyl-D-glutamyl-meso-2,6-diaminopimeloyl-D-alanyl-D-alanine. UDP-N-acetylmuramoyl-L-alanyl-D-glutamyl-6-carboxy-L-lysyl-D-alanyl-D-alanine + di-trans,poly-cis-Undecaprenyl phosphate <=> UMP + Undecaprenyl-diphospho-N-acetylmuramoyl-L-alanyl-D-glutamyl-meso-2,6-diaminopimeloyl-D-alanyl-D-alanine (R05630, EC 2.7.8.13). Catalysed by phospho-N-acetylmuramoyl-pentapeptide-transferase: mraY.
Undecaprenyl-diphospho-N-acetylmuramoyl-L-alanyl-D-glutamyl-meso-2,6-diaminopimeloyl-D-alanyl-D-alanine => Undecaprenyl-diphospho-N-acetylmuramoyl-(N-acetylglucosamine)-L-alanyl-D-glutamyl-meso-2,6-diaminopimeloyl-D-alanyl-D-alanine. Undecaprenyl-diphospho-N-acetylmuramoyl-L-alanyl-D-glutamyl-meso-2,6-diaminopimeloyl-D-alanyl-D-alanine + UDP-N-acetyl-alpha-D-glucosamine <=> Undecaprenyl-diphospho-N-acetylmuramoyl-(N-acetylglucosamine)-L-alanyl-D-glutamyl-meso-2,6-diaminopimeloyl-D-alanyl-D-alanine + UDP (R05032, EC 2.4.1.227). Catalysed by UDP-N-acetylglucosamine--N-acetylmuramyl-(pentapeptide) pyrophosphoryl-undecaprenol N-acetylglucosamine transferase: AWY79_05860.
UDP-N-acetyl-3-(1-carboxyvinyl)-D-glucosamine => UDP-N-acetylmuramate. UDP-N-acetylmuramate + NADP+ <=> UDP-N-acetyl-3-(1-carboxyvinyl)-D-glucosamine + NADPH + H+ (R03192, EC 1.3.1.98). Catalysed by UDP-N-acetylmuramate dehydrogenase: AWY79_05850.

## Other genes on the map
AWY79_01305: penicillin-binding protein 2 [K05515; EC 3.4.16.4]

Name of this pathway: Peptidoglycan biosynthesis - Pseudodesulfovibrio indicus
KEGG pathway dej00550
Class: Metabolism > Glycan biosynthesis and metabolism

Peptidoglycan is a macromolecule made of long aminosugar strands cross-linked by short peptides. It forms the cell wall in bacteria surrounding the cytoplasmic membrane. The glycan strands are typically comprised of repeating N-acetylglucosamine (GlcNAc) and N-acetylmuramic acid (MurNAc) disaccharides. Each MurNAc is linked to a peptide of three to five amino acid residues. Disaccharide subunits are first assembled on the cytoplasmic side of the bacterial membrane on a polyisoprenoid anchor (lipid I and II). Polymerization of disaccharide subunits by transglycosylases and cross-linking of glycan strands by transpeptidases occur on the other side of the membrane. Bacterial cell wall biosynthesis inhibitors form a major class of antibiotics.
